EMBL GEMs Saccharomonospora marina XMU15: Methionine Metabolism
Organism: Saccharomonospora marina XMU15
16 reactions and 18 genes.
The model file names no subsystems; reactions are grouped by the subsystem or pathway that their identifiers have in BiGG, VMH, KEGG or MetaCyc, so a group may be only a fragment of its pathway.

- Acetyl-CoA + L-Homoserine <-> Coenzyme A + O Acetyl L homoserine in the cytosol. Homoserine O trans acetylase (EC 2.3.1.31), encoded by WP_009153014.1 or WP_009153499.1 or WP_009154614.1 or WP_009156899.1.
- Hydrogen sulfide + O Acetyl L homoserine -> Acetate + H+ + L-Homocysteine in the cytosol. O acetylhomoserine  thiol  lyase (EC 2.5.1.49), encoded by WP_009153014.1.
- S-Adenosyl-L-homocysteine + H2O <-> Adenosine + L-Homocysteine in the cytosol. Adenosylhomocysteinase (EC 3.3.1.1), encoded by WP_009155258.1.
- L-Homocysteine + L-Serine -> L-Cystathionine + H2O in the cytosol. Cystathionine beta synthase (EC 4.2.1.22), encoded by WP_009156024.1 or WP_009156418.1.
- L-Cystathionine + H2O -> L-Homocysteine + Ammonium + Pyruvate in the cytosol. Cystathionine b-lyase (EC 4.4.1.8), encoded by WP_009153498.1.
- S-Adenosyl-L-methionine + L-Homocysteine -> S-Adenosyl-L-homocysteine + H+ + L-Methionine in the cytosol. Homocysteine S-methyltransferase (EC 2.1.1.10), encoded by WP_009152226.1 or WP_009154823.1.
- S-Adenosyl-L-methionine + Cytosine <-> S-Adenosyl-L-homocysteine + H+ + 5-Methylcytosine in the cytosol. Cytosine 5 methyltransferase (EC 2.1.1.37), no gene assigned.
- ATP + H2O + L-Methionine -> S-Adenosyl-L-methionine + Phosphate + Diphosphate in the cytosol. Methionine adenosyltransferase (EC 2.5.1.6), encoded by WP_009155261.1.
- Hydrogen peroxide + L-Methionine -> H2O + L-Methionine Sulfoxide in the cytosol. Methionine oxidation (spontaneous), spontaneous (no gene).
- L-Methionine Sulfoxide + Reduced thioredoxin -> H2O + L-Methionine + Oxidized thioredoxin in the cytosol. L-methionine-S-oxide reductase (EC 1.8.4.14), encoded by (WP_009151974.1 and WP_009154805.1) or (WP_009151974.1 and WP_009155484.1) or (WP_009151974.1 and WP_040925780.1).
- Hydrogen peroxide + L-Methionine -> H2O + L-methionine-R-sulfoxide in the cytosol. Methionine oxidation 2 (spontaneous), spontaneous (no gene).
- L-methionine-R-sulfoxide + Reduced thioredoxin -> H2O + L-Methionine + Oxidized thioredoxin in the cytosol. L-methionine-R-sulfoxide reductase (EC 1.8.4.14), encoded by WP_009153937.1.
- 5-Methyltetrahydrofolate + L-Homocysteine -> H+ + L-Methionine + 5,6,7,8-Tetrahydrofolate in the cytosol. Methionine synthase (EC 2.1.1.13), encoded by WP_009155259.1 or WP_009156641.1.
- L-Homoserine + Succinyl-CoA -> Coenzyme A + O-Succinyl-L-homoserine in the cytosol. Homoserine O-succinyltransferase (EC 2.3.1.46), no gene assigned.
- L-Cysteine + O-Succinyl-L-homoserine -> L-Cystathionine + H+ + Succinate in the cytosol. O-succinylhomoserine lyase (L-cysteine) (EC 2.5.1.48), encoded by WP_009153014.1.
- Hydrogen sulfide + O-Succinyl-L-homoserine -> H+ + L-Homocysteine + Succinate in the cytosol. O-succinylhomoserine lyase (H2S) (EC 2.5.1.48), encoded by WP_009153014.1.

Genes: WP_009155258.1, WP_009153014.1, WP_009153498.1, WP_009156024.1, WP_009156418.1, WP_009152226.1, WP_009154823.1, WP_009153499.1, WP_009154614.1, WP_009156899.1, WP_009155261.1, WP_009155259.1, WP_009156641.1, WP_009151974.1, WP_009154805.1, WP_009155484.1, WP_040925780.1, WP_009153937.1